Pathway: Glycosaminoglycan biosynthesis - heparan sulfate / heparin - Hyalella azteca
KEGG pathway hazt00534
Organism: Hyalella azteca (Eukaryotes > Animals > other Arthropods > Crustaceans)
Projected from a reference pathway through KEGG orthologs, so not all of it need apply to this organism.
Class: Metabolism > Glycan biosynthesis and metabolism

Heparan sulfate (HS) and heparin (Hep) are glycosaminoglycans with repeating disaccharide units that consist of alternating residues of alpha-D-glucosamine (GlcN) and uronic acid, the latter being either beta-D-glucuronic acid (GlcA) or alpha-L-iduronic acid (IdoA). In these sugar residues, sulfation modification may be performed at various positions. Structural studies show that Hep possesses a higher degree of sulfation than HS. The biosynthesis of HS/Hep occurs with the addition of the first GlcNAc residue by EXTL3 glycosyltransferase after completion of tetrasaccharide linkage region attached to serine residue of a core protein. The chain polymeraization is then catalyzed by EXT1 and EXT2 transferases. As the chain polymerizes, HS/Hep undergoes a series of modification reactions including N-deacetylation, N-sulfation, epimerization, and subsequently O-sulfation. As final products of biosynthesis, HS is present in the form of hepran sulfate proteoglycan (HSPG) whereas Hep exists as a sugar chain without a core protein. The proteoglycan families with HS, as well as CS (chondroitin sulfate), DS (dermatan sulfate), and KS (keratan sulfate), are composed of two main types depending on the subcellular locations: cell membrane and extracellular matrix. HS/Hep has been shown to bind to a variety of molecules, such as growth factors, chemokines, morphogens, and extracellular matrix components.

## Glycosaminoglycan biosynthesis, heparan sulfate backbone (module M00059, complete in this genome)
1. (Gal)2 (GlcA)1 (Xyl)1 (Ser)1 => (Gal)2 (GlcA)1 (GlcNAc)1 (Xyl)1 (Ser)1. UDP-N-acetyl-D-glucosamine + G00157 <=> UDP + G00162 (R05930, EC 2.4.1.223). Catalysed by alpha-1,4-N-acetylglucosaminyltransferase EXTL3: botv (108665016).
2. (Gal)2 (GlcA)1 (GlcNAc)1 (Xyl)1 (Ser)1 => (Gal)2 (GlcA)2 (GlcNAc)1 (Xyl)1 (Ser)1. UDP-D-glucuronate + G00162 <=> UDP + G00163 (R05935, EC 2.4.1.225). Catalysed by glucuronyl/N-acetylglucosaminyl transferase EXT1: ttv (108671440); glucuronyl/N-acetylglucosaminyl transferase EXT2: sotv (108677950).
3. (Gal)2 (GlcA)2 (GlcNAc)1 (Xyl)1 (Ser)1 => (Gal)2 (GlcA)2 (GlcNAc)2 (Xyl)1 (Ser)1. UDP-N-acetyl-D-glucosamine + G00163 <=> UDP + G00164 (R05936, EC 2.4.1.224). Catalysed by alpha-1,4-N-acetylglucosaminyltransferase EXTL3: botv.

## Glycosaminoglycan biosynthesis, linkage tetrasaccharide (module M00057, partly present)
1. [Protein]-L-serine => (Xyl)1 (Ser)1. Reaction R05925. No gene is listed for this step.
2. (Xyl)1 (Ser)1 => (Gal)1 (Xyl)1 (Ser)1. UDP-D-galactose + G00154 <=> UDP + G00155 (R05926, EC 2.4.1.133). Catalysed by xylosylprotein 4-beta-galactosyltransferase: beta4GalT7 (108669115).
3. (Gal)1 (Xyl)1 (Ser)1 => (Gal)2 (Xyl)1 (Ser)1. UDP-D-galactose + G00155 <=> UDP + G00156 (R05927, EC 2.4.1.134). Catalysed by galactosylxylosylprotein 3-beta-galactosyltransferase: beta3GalTII (108667009).
4. (Gal)2 (Xyl)1 (Ser)1 => (Gal)2 (GlcA)1 (Xyl)1 (Ser)1. UDP-D-glucuronate + G00156 <=> UDP + G00157 (R05928, EC 2.4.1.135). Catalysed by galactosylgalactosylxylosylprotein 3-beta-glucuronosyltransferase 3: 108665114, GlcAT-I (108674545).

## Further reactions
G00164 + UDP-D-glucuronate <=> G00165 + UDP (R10138, EC 2.4.1.225). Catalysed by glucuronyl/N-acetylglucosaminyl transferase EXT1: ttv; glucuronyl/N-acetylglucosaminyl transferase EXT2: sotv.
G00165 + UDP-N-acetyl-D-glucosamine <=> G13062 + UDP (R10139, EC 2.4.1.224). Catalysed by glucuronyl/N-acetylglucosaminyl transferase EXT1: ttv; glucuronyl/N-acetylglucosaminyl transferase EXT2: sotv.

## Other genes on the map
sfl (108677617): bifunctional heparan sulfate N-deacetylase/N-sulfotransferase 1 [K02576; EC 3.5.1.-, 2.8.2.8]
Hsepi (108678715): D-glucuronyl C5-epimerase [K01793; EC 5.1.3.17]
Hs2st (108677754): heparan sulfate 2-O-sulfotransferase 1 [K02513; EC 2.8.2.-]
Hs6st (108681282): heparan-sulfate 6-O-sulfotransferase 2-like [K02514; EC 2.8.2.-]
108668752: LOW QUALITY PROTEIN: heparan sulfate glucosamine 3-O-sulfotransferase 1-like [K08104; EC 2.8.2.23]

## Modules complete in this genome
Glycosaminoglycan biosynthesis, heparan sulfate backbone (M00059)
